Isoleucine biosynthesis from threonine

Organism: Marchantia polymorpha
Source: Plant Reactome R-MPO-1119460; GO: L-isoleucine biosynthetic process (GO:1901705)

Inferred computationally, by protein orthology, from the curated rice pathway; names of forms and residue numbers follow that pathway's proteins.

Parent pathway: Amino acid biosynthesis

Steps in order:

Reaction 1: threonine ammonia-lyase
Reaction: L-Thr => 2OBUTA + NH3
Compartment: cytosol
Enzyme or catalyst: Mp4g17110, threonine deaminase activity (EC 4.3.1.19)
Where:
  L-Thr = L-threonine zwitterion
  2OBUTA = 2-oxobutanoate
Next: step 2

Reaction 2: acetolactate synthase
Reaction: 2OBUTA + PYR => 2-aceto-2-hydroxy-butyrate + CO2
Compartment: cytosol
Enzyme or catalyst: acetolactate synthase, acetolactate synthase activity (EC 2.2.1.6)
Where:
  PYR = pyruvate
  2-aceto-2-hydroxy-butyrate = (S)-2-acetyl-2-hydroxybutanoic acid
  acetolactate synthase = any of Mp3g02850, Mp7g01940, Homologues of Indole-3-pyruvic acid decarboxylase (LOC_OS07G49250.1), Mp3g21280, Homologues of tartronate-semialdehyde synthase
  Homologues of Indole-3-pyruvic acid decarboxylase (LOC_OS07G49250.1) = any of Mp5g09500, Mp3g21090
  Homologues of tartronate-semialdehyde synthase = any of Mp5g09500, Mp3g21090
Next: step 3

Reaction 3: ketol-acid reductoisomerase
Reaction: 2-aceto-2-hydroxy-butyrate + NADPH + H+ => 2,3-dihydroxy-3-methylvalerate + NADP+
Compartment: cytosol
Enzyme or catalyst: Mp1g12950, ketol-acid reductoisomerase activity (EC 1.1.1.86)
Where:
  2,3-dihydroxy-3-methylvalerate = (2R,3R)-2,3-dihydroxy-3-methylpentanoic acid
Next: step 4

Reaction 4: dihydroxy-acid dehydratase
Reaction: 2,3-dihydroxy-3-methylvalerate => 2-keto-3-methyl-valerate + H2O
Compartment: cytosol
Enzyme or catalyst: Mp4g03450, dihydroxy-acid dehydratase activity (EC 4.2.1.9)
Where:
  2-keto-3-methyl-valerate = (S)-3-methyl-2-oxovaleric acid
Next: step 5

Reaction 5: branched-chain amino acid aminotransferase
Reaction: 2-keto-3-methyl-valerate + L-Glu => L-Ile + 2OG
Compartment: cytosol
Enzyme or catalyst: Mp8g08590, branched-chain-amino-acid:2-oxoglutarate transaminase activity (EC 2.6.1.42)
Where:
  L-Glu = L-glutamate(1-)
  L-Ile = L-isoleucine zwitterion
  2OG = 2-oxoglutarate(2-)

Members (9): Mp1g12950, Mp3g02850, Mp3g21090, Mp3g21280, Mp4g03450, Mp4g17110, Mp5g09500, Mp7g01940, Mp8g08590